One subsystem of AGORA2 Bacteroides fragilis ERR1022457, a genome-scale metabolic model of Bacteroides fragilis ERR1022457, version 2.01: 110 reactions and 16 genes (part 2 of 2).

- 9-methyl-3-hydroxy-decanoyl-ACP → 9-methyl-trans-dec-2-enoyl-ACP + Water in the cytosol. 9-methyl-3-hydroxy-decanoyl-ACP hydro-lyase (EC 4.2.1.59), no gene assigned.
- 9-methyl-trans-dec-2-enoyl-ACP + proton + Nicotinamide adenine dinucleotide - reduced → 9-methyl-decanoyl-ACP + Nicotinamide adenine dinucleotide in the cytosol. 9-methyl-trans-dec-2-enoyl-ACPNAD+ oxidoreductase (A-specific) (EC 1.3.1.9), encoded by ERR1022457.contigs.RAST.CDS.4266.
- 9-methyl-decanoyl-ACP + proton + Malonyl-[acyl-carrier protein] → 11-methyl-3-oxo-dodecanoyl-ACP + acyl carrier protein + Carbon dioxide in the cytosol. 9-methyl-decanoyl-ACPmalonyl-[acyl-carrier-protein] C-acyltransferase (decarboxylating) (EC 2.3.1.41), encoded by (ERR1022457.contigs.RAST.CDS.4492 or ERR1022457.contigs.RAST.CDS.115) and (ERR1022457.contigs.RAST.CDS.1992 or ERR1022457.contigs.RAST.CDS.5060 or ERR1022457.contigs.RAST.CDS.1990).
- 11-methyl-3-oxo-dodecanoyl-ACP + proton + Nicotinamide adenine dinucleotide phosphate - reduced ⇌ 11-methyl-3-hydroxy-dodecanoyl-ACP + Nicotinamide adenine dinucleotide phosphate in the cytosol. 11-methyl-3-oxo-dodecanoyl-ACPNADP+ oxidoreductase (EC 1.1.1.100), encoded by ERR1022457.contigs.RAST.CDS.1999 or ERR1022457.contigs.RAST.CDS.1989 or ERR1022457.contigs.RAST.CDS.1181 or ERR1022457.contigs.RAST.CDS.1662.
- 11-methyl-3-hydroxy-dodecanoyl-ACP → 11-methyl-trans-dodec-2-enoyl-ACP + Water in the cytosol. 11-methyl-3-hydroxy-dodecanoyl-ACP hydro-lyase (EC 4.2.1.59), no gene assigned.
- 11-methyl-trans-dodec-2-enoyl-ACP + proton + Nicotinamide adenine dinucleotide - reduced → 11-methyl-dodecanoyl-ACP + Nicotinamide adenine dinucleotide in the cytosol. 11-methyl-trans-dodec-2-enoyl-ACPNAD+ oxidoreductase (A-specific) (EC 1.3.1.9), encoded by ERR1022457.contigs.RAST.CDS.4266.
- 2-methylbutanoyl-ACP,2-methylbutyryl-ACP + proton + Malonyl-[acyl-carrier protein] → 4-methyl-3-oxo-hexanoyl-ACP + acyl carrier protein + Carbon dioxide in the cytosol. 4-methyl-3-oxo-hexanoyl-ACPmalonyl-[acyl-carrier-protein] C-acyltransferase (decarboxylating) (EC 2.3.1.41), encoded by (ERR1022457.contigs.RAST.CDS.4492 or ERR1022457.contigs.RAST.CDS.115) and (ERR1022457.contigs.RAST.CDS.1992 or ERR1022457.contigs.RAST.CDS.5060 or ERR1022457.contigs.RAST.CDS.1990).
- 4-methyl-3-oxo-hexanoyl-ACP + proton + Nicotinamide adenine dinucleotide phosphate - reduced ⇌ 4-methyl-3-hydroxy-hexanoyl-ACP + Nicotinamide adenine dinucleotide phosphate in the cytosol. 4-methyl-3-oxo-hexanoyl-ACPNADP+ oxidoreductase (EC 1.1.1.100), encoded by ERR1022457.contigs.RAST.CDS.1662 or ERR1022457.contigs.RAST.CDS.1181 or ERR1022457.contigs.RAST.CDS.1999 or ERR1022457.contigs.RAST.CDS.1989.
- 4-methyl-3-hydroxy-hexanoyl-ACP → 4-methyl-trans-hex-2-enoyl-ACP + Water in the cytosol. 4-methyl-3-hydroxy-hexanoyl-ACP hydro-lyase (EC 4.2.1.59), no gene assigned.
- 4-methyl-trans-hex-2-enoyl-ACP + proton + Nicotinamide adenine dinucleotide - reduced → 4-methyl-hexanoyl-ACP + Nicotinamide adenine dinucleotide in the cytosol. 4-methyl-trans-hex-2-enoyl-ACPNAD+ oxidoreductase (A-specific) (EC 1.3.1.9), encoded by ERR1022457.contigs.RAST.CDS.4266.
- 4-methyl-hexanoyl-ACP + proton + Malonyl-[acyl-carrier protein] → 6-methyl-3-oxo-octanoyl-ACP + acyl carrier protein + Carbon dioxide in the cytosol. 4-methyl-hexanoyl-ACPmalonyl-[acyl-carrier-protein] C-acyltransferase (decarboxylating) (EC 2.3.1.41), encoded by (ERR1022457.contigs.RAST.CDS.115 or ERR1022457.contigs.RAST.CDS.4492) and (ERR1022457.contigs.RAST.CDS.1990 or ERR1022457.contigs.RAST.CDS.1992 or ERR1022457.contigs.RAST.CDS.5060).
- 6-methyl-3-oxo-octanoyl-ACP + proton + Nicotinamide adenine dinucleotide phosphate - reduced ⇌ 6-methyl-3-hydroxy-octanoyl-ACP + Nicotinamide adenine dinucleotide phosphate in the cytosol. 6-methyl-3-oxo-octanoyl-ACPNADP+ oxidoreductase (EC 1.1.1.100), encoded by ERR1022457.contigs.RAST.CDS.1662 or ERR1022457.contigs.RAST.CDS.1181 or ERR1022457.contigs.RAST.CDS.1989 or ERR1022457.contigs.RAST.CDS.1999.
- 6-methyl-3-hydroxy-octanoyl-ACP → 6-methyl-trans-oct-2-enoyl-ACP + Water in the cytosol. 6-methyl-3-hydroxy-octanoyl-ACP hydro-lyase (EC 4.2.1.59), no gene assigned.
- 6-methyl-trans-oct-2-enoyl-ACP + proton + Nicotinamide adenine dinucleotide - reduced → 6-methyl-octanoyl-ACP + Nicotinamide adenine dinucleotide in the cytosol. 6-methyl-trans-oct-2-enoyl-ACPNAD+ oxidoreductase (A-specific) (EC 1.3.1.9), encoded by ERR1022457.contigs.RAST.CDS.4266.
- 6-methyl-octanoyl-ACP + proton + Malonyl-[acyl-carrier protein] → 8-methyl-3-oxo-decanoyl-ACP + acyl carrier protein + Carbon dioxide in the cytosol. 6-methyl-octanoyl-ACPmalonyl-[acyl-carrier-protein] C-acyltransferase (decarboxylating) (EC 2.3.1.41), encoded by (ERR1022457.contigs.RAST.CDS.5060 or ERR1022457.contigs.RAST.CDS.1992 or ERR1022457.contigs.RAST.CDS.1990) and (ERR1022457.contigs.RAST.CDS.4492 or ERR1022457.contigs.RAST.CDS.115).
- 8-methyl-3-oxo-decanoyl-ACP + proton + Nicotinamide adenine dinucleotide phosphate - reduced ⇌ 8-methyl-3-hydroxy-decanoyl-ACP + Nicotinamide adenine dinucleotide phosphate in the cytosol. 8-methyl-3-oxo-decanoyl-ACPNADP+ oxidoreductase (EC 1.1.1.100), encoded by ERR1022457.contigs.RAST.CDS.1662 or ERR1022457.contigs.RAST.CDS.1181 or ERR1022457.contigs.RAST.CDS.1999 or ERR1022457.contigs.RAST.CDS.1989.
- 8-methyl-3-hydroxy-decanoyl-ACP → 8-methyl-trans-dec-2-enoyl-ACP + Water in the cytosol. 8-methyl-3-hydroxy-decanoyl-ACP hydro-lyase (EC 4.2.1.59), no gene assigned.
- 8-methyl-trans-dec-2-enoyl-ACP + proton + Nicotinamide adenine dinucleotide - reduced → 8-methyl-decanoyl-ACP + Nicotinamide adenine dinucleotide in the cytosol. 8-methyl-trans-dec-2-enoyl-ACPNAD+ oxidoreductase (A-specific) (EC 1.3.1.9), encoded by ERR1022457.contigs.RAST.CDS.4266.
- 8-methyl-decanoyl-ACP + proton + Malonyl-[acyl-carrier protein] → 10-methyl-3-oxo-dodecanoyl-ACP + acyl carrier protein + Carbon dioxide in the cytosol. 8-methyl-decanoyl-ACPmalonyl-[acyl-carrier-protein] C-acyltransferase (decarboxylating) (EC 2.3.1.41), encoded by (ERR1022457.contigs.RAST.CDS.4492 or ERR1022457.contigs.RAST.CDS.115) and (ERR1022457.contigs.RAST.CDS.5060 or ERR1022457.contigs.RAST.CDS.1992 or ERR1022457.contigs.RAST.CDS.1990).
- 10-methyl-3-oxo-dodecanoyl-ACP + proton + Nicotinamide adenine dinucleotide phosphate - reduced ⇌ 10-methyl-3-hydroxy-dodecanoyl-ACP + Nicotinamide adenine dinucleotide phosphate in the cytosol. 10-methyl-3-oxo-dodecanoyl-ACPNADP+ oxidoreductase (EC 1.1.1.100), encoded by ERR1022457.contigs.RAST.CDS.1989 or ERR1022457.contigs.RAST.CDS.1999 or ERR1022457.contigs.RAST.CDS.1662 or ERR1022457.contigs.RAST.CDS.1181.
- 10-methyl-3-hydroxy-dodecanoyl-ACP → 10-methyl-trans-dodec-2-enoyl-ACP + Water in the cytosol. 10-methyl-3-hydroxy-dodecanoyl-ACP hydro-lyase (EC 4.2.1.59), no gene assigned.
- 10-methyl-trans-dodec-2-enoyl-ACP + proton + Nicotinamide adenine dinucleotide - reduced → 10-methyl-dodecanoyl-ACP + Nicotinamide adenine dinucleotide in the cytosol. 10-methyl-trans-dodec-2-enoyl-ACPNAD+ oxidoreductase (A-specific) (EC 1.3.1.9), encoded by ERR1022457.contigs.RAST.CDS.4266.
- 4-methyl-pentanoyl-ACP + proton + Malonyl-[acyl-carrier protein] → 6-methyl-3-oxo-heptanoyl-ACP + acyl carrier protein + Carbon dioxide in the cytosol. 4-methyl-pentanoyl-ACPmalonyl-[acyl-carrier-protein] C-acyltransferase (decarboxylating) (EC 2.3.1.41), encoded by (ERR1022457.contigs.RAST.CDS.1990 or ERR1022457.contigs.RAST.CDS.1992 or ERR1022457.contigs.RAST.CDS.5060) and (ERR1022457.contigs.RAST.CDS.4492 or ERR1022457.contigs.RAST.CDS.115).
- 6-methyl-3-oxo-heptanoyl-ACP + proton + Nicotinamide adenine dinucleotide phosphate - reduced ⇌ 6-methyl-3-hydroxy-heptanoyl-ACP + Nicotinamide adenine dinucleotide phosphate in the cytosol. 6-methyl-3-oxo-heptanoyl-ACPNADP+ oxidoreductase (EC 1.1.1.100), encoded by ERR1022457.contigs.RAST.CDS.1999 or ERR1022457.contigs.RAST.CDS.1989 or ERR1022457.contigs.RAST.CDS.1181 or ERR1022457.contigs.RAST.CDS.1662.
- Butyryl-ACP (n-C4:0ACP) + proton + Malonyl-[acyl-carrier protein] → 3-Oxohexanoyl-[acyl-carrier protein] + acyl carrier protein + Carbon dioxide in the cytosol. 3-oxoacyl-[acyl-carrier-protein] synthase (n-C6:0) (EC 2.3.1.41), encoded by ((ERR1022457.contigs.RAST.CDS.1990 or ERR1022457.contigs.RAST.CDS.1992 or ERR1022457.contigs.RAST.CDS.5060) and (ERR1022457.contigs.RAST.CDS.115 or ERR1022457.contigs.RAST.CDS.4492)) or ERR1022457.contigs.RAST.CDS.1998.
- 3-Oxohexanoyl-[acyl-carrier protein] + proton + Nicotinamide adenine dinucleotide phosphate - reduced ⇌ (R)-3-Hydroxyhexanoyl-[acyl-carrier protein] + Nicotinamide adenine dinucleotide phosphate in the cytosol. 3-oxoacyl-[acyl-carrier-protein] reductase (n-C6:0) (EC 1.1.1.100), encoded by ERR1022457.contigs.RAST.CDS.1181 or ERR1022457.contigs.RAST.CDS.1662 or ERR1022457.contigs.RAST.CDS.1999 or ERR1022457.contigs.RAST.CDS.1989.
- (R)-3-Hydroxyhexanoyl-[acyl-carrier protein] → Water + trans-Hex-2-enoyl-[acyl-carrier protein] in the cytosol. 3-hydroxyacyl-[acyl-carrier-protein] dehydratase (n-C6:0) (EC 4.2.1.59), no gene assigned.
- proton + Nicotinamide adenine dinucleotide - reduced + trans-Hex-2-enoyl-[acyl-carrier protein] → Hexanoyl-ACP (n-C6:0ACP) + Nicotinamide adenine dinucleotide in the cytosol. enoyl-[acyl-carrier-protein] reductase (NADH) (n-C6:0) (EC 1.3.1.9), encoded by ERR1022457.contigs.RAST.CDS.4266.
- proton + Hexanoyl-ACP (n-C6:0ACP) + Malonyl-[acyl-carrier protein] → 3-Oxooctanoyl-[acyl-carrier protein] + acyl carrier protein + Carbon dioxide in the cytosol. 3-oxoacyl-[acyl-carrier-protein] synthase (n-C8:0) (EC 2.3.1.41), encoded by ((ERR1022457.contigs.RAST.CDS.1990 or ERR1022457.contigs.RAST.CDS.1992 or ERR1022457.contigs.RAST.CDS.5060) and (ERR1022457.contigs.RAST.CDS.115 or ERR1022457.contigs.RAST.CDS.4492)) or ERR1022457.contigs.RAST.CDS.1998.
- 3-Oxooctanoyl-[acyl-carrier protein] + proton + Nicotinamide adenine dinucleotide phosphate - reduced ⇌ (R)-3-Hydroxyoctanoyl-[acyl-carrier protein] + Nicotinamide adenine dinucleotide phosphate in the cytosol. 3-oxoacyl-[acyl-carrier-protein] reductase (n-C8:0) (EC 1.1.1.100), encoded by ERR1022457.contigs.RAST.CDS.1999 or ERR1022457.contigs.RAST.CDS.1989 or ERR1022457.contigs.RAST.CDS.1662 or ERR1022457.contigs.RAST.CDS.1181.
- (R)-3-Hydroxyoctanoyl-[acyl-carrier protein] → Water + trans-Oct-2-enoyl-[acyl-carrier protein] in the cytosol. 3-hydroxyacyl-[acyl-carrier-protein] dehydratase (n-C8:0) (EC 4.2.1.59), no gene assigned.
- proton + Nicotinamide adenine dinucleotide - reduced + trans-Oct-2-enoyl-[acyl-carrier protein] → Nicotinamide adenine dinucleotide + Octanoyl-ACP (n-C8:0ACP) in the cytosol. enoyl-[acyl-carrier-protein] reductase (NADH) (n-C8:0) (EC 1.3.1.9), encoded by ERR1022457.contigs.RAST.CDS.4266.
- 6-methyl-heptanoyl-ACP + proton + Malonyl-[acyl-carrier protein] → 8-methyl-3-oxo-nonanoyl-ACP + acyl carrier protein + Carbon dioxide in the cytosol. 6-methyl-heptanoyl-ACPmalonyl-[acyl-carrier-protein] C-acyltransferase (decarboxylating) (EC 2.3.1.41), encoded by (ERR1022457.contigs.RAST.CDS.4492 or ERR1022457.contigs.RAST.CDS.115) and (ERR1022457.contigs.RAST.CDS.1990 or ERR1022457.contigs.RAST.CDS.1992 or ERR1022457.contigs.RAST.CDS.5060).
- 8-methyl-3-oxo-nonanoyl-ACP + proton + Nicotinamide adenine dinucleotide phosphate - reduced ⇌ 8-methyl-3-hydroxy-nonanoyl-ACP + Nicotinamide adenine dinucleotide phosphate in the cytosol. 8-methyl-3-oxo-nonanoyl-ACPNADP+ oxidoreductase (EC 1.1.1.100), encoded by ERR1022457.contigs.RAST.CDS.1999 or ERR1022457.contigs.RAST.CDS.1989 or ERR1022457.contigs.RAST.CDS.1662 or ERR1022457.contigs.RAST.CDS.1181.
- 8-methyl-nonanoyl-ACP + proton + Malonyl-[acyl-carrier protein] → 10-methyl-3-oxo-undecanoyl-ACP + acyl carrier protein + Carbon dioxide in the cytosol. 8-methyl-nonanoyl-ACPmalonyl-[acyl-carrier-protein] C-acyltransferase (decarboxylating) (EC 2.3.1.41), encoded by (ERR1022457.contigs.RAST.CDS.4492 or ERR1022457.contigs.RAST.CDS.115) and (ERR1022457.contigs.RAST.CDS.1990 or ERR1022457.contigs.RAST.CDS.1992 or ERR1022457.contigs.RAST.CDS.5060).
- 10-methyl-3-oxo-undecanoyl-ACP + proton + Nicotinamide adenine dinucleotide phosphate - reduced ⇌ 10-methyl-3-hydroxy-undecanoyl-ACP + Nicotinamide adenine dinucleotide phosphate in the cytosol. 10-methyl-3-oxo-undecanoyl-ACPNADP+ oxidoreductase (EC 1.1.1.100), encoded by ERR1022457.contigs.RAST.CDS.1181 or ERR1022457.contigs.RAST.CDS.1662 or ERR1022457.contigs.RAST.CDS.1989 or ERR1022457.contigs.RAST.CDS.1999.
- Acetyl-ACP + proton + Malonyl-[acyl-carrier protein] → acyl carrier protein + Acetoacetyl-ACP + Carbon dioxide in the cytosol. beta-ketoacyl-ACP synthase (EC 2.3.1.41), encoded by ((ERR1022457.contigs.RAST.CDS.4492 or ERR1022457.contigs.RAST.CDS.115) and (ERR1022457.contigs.RAST.CDS.1990 or ERR1022457.contigs.RAST.CDS.5060 or ERR1022457.contigs.RAST.CDS.1992)) or ERR1022457.contigs.RAST.CDS.1998.
- Acetoacetyl-ACP + proton + Nicotinamide adenine dinucleotide phosphate - reduced ⇌ (3R)-3-Hydroxyacyl-[acyl-carrier protein] + Nicotinamide adenine dinucleotide phosphate in the cytosol. 3-oxoacyl-[acyl-carrier-protein] reductase (n-C4:0) (EC 1.1.1.100), encoded by ERR1022457.contigs.RAST.CDS.1999 or ERR1022457.contigs.RAST.CDS.1989 or ERR1022457.contigs.RAST.CDS.1662 or ERR1022457.contigs.RAST.CDS.1181.
- (3R)-3-Hydroxyacyl-[acyl-carrier protein] → But-2-enoyl-[acyl-carrier protein] + Water in the cytosol. 3-hydroxyacyl-[acyl-carrier-protein] dehydratase (n-C4:0) (EC 4.2.1.59), no gene assigned.
- But-2-enoyl-[acyl-carrier protein] + proton + Nicotinamide adenine dinucleotide - reduced → Butyryl-ACP (n-C4:0ACP) + Nicotinamide adenine dinucleotide in the cytosol. enoyl-[acyl-carrier-protein] reductase (NADH) (n-C4:0) (EC 1.3.1.9), encoded by ERR1022457.contigs.RAST.CDS.4266.
- 12-methyl-trans-tridec-2-enoyl-ACP + proton + Nicotinamide adenine dinucleotide - reduced → 12-methyl-tridecanoyl-ACP + Nicotinamide adenine dinucleotide in the cytosol. 12-methyl-trans-tridec-2-enoyl-ACPNAD+ oxidoreductase (A-specific) (EC 1.3.1.9), encoded by ERR1022457.contigs.RAST.CDS.4266.
- 14-methyl-trans-pentadec-2-enoyl-ACP + proton + Nicotinamide adenine dinucleotide - reduced → 14-methyl-pentadecanoyl-ACP + Nicotinamide adenine dinucleotide in the cytosol. 14-methyl-trans-pentadec-2-enoyl-ACPNAD+ oxidoreductase (A-specific) (EC 1.3.1.9), encoded by ERR1022457.contigs.RAST.CDS.4266.
- 4-methyl-trans-pent-2-enoyl-ACP + proton + Nicotinamide adenine dinucleotide - reduced → 4-methyl-pentanoyl-ACP + Nicotinamide adenine dinucleotide in the cytosol. 4-methyl-trans-pent-2-enoyl-ACPNAD+ oxidoreductase (A-specific) (EC 1.3.1.9), encoded by ERR1022457.contigs.RAST.CDS.4266.
- 6-methyl-trans-hept-2-enoyl-ACP + proton + Nicotinamide adenine dinucleotide - reduced → 6-methyl-heptanoyl-ACP + Nicotinamide adenine dinucleotide in the cytosol. 6-methyl-trans-hept-2-enoyl-ACPNAD+ oxidoreductase (A-specific) (EC 1.3.1.9), encoded by ERR1022457.contigs.RAST.CDS.4266.
- 8-methyl-trans-non-2-enoyl-ACP + proton + Nicotinamide adenine dinucleotide - reduced → 8-methyl-nonanoyl-ACP + Nicotinamide adenine dinucleotide in the cytosol. 8-methyl-trans-non-2-enoyl-ACPNAD+ oxidoreductase (A-specific) (EC 1.3.1.9), encoded by ERR1022457.contigs.RAST.CDS.4266.
- ATP + Coenzyme A + tetradecanoate (n-C14:0) → AMP + Diphosphate + Tetradecanoyl-CoA (n-C14:0CoA) in the cytosol. Fatty-Acid- Coenzyme A Ligase (Tetradecanoate) (EC 6.2.1.3), encoded by ERR1022457.contigs.RAST.CDS.4677 or ERR1022457.contigs.RAST.CDS.1334 or ERR1022457.contigs.RAST.CDS.4388 or ERR1022457.contigs.RAST.CDS.1833 or ERR1022457.contigs.RAST.CDS.5223.
- ATP + Coenzyme A + Hexadecanoate (n-C16:0) → AMP + Palmitoyl-CoA (n-C16:0CoA) + Diphosphate in the cytosol. C160 Fatty Acid Activation (EC 6.2.1.3), encoded by ERR1022457.contigs.RAST.CDS.5223 or ERR1022457.contigs.RAST.CDS.4677 or ERR1022457.contigs.RAST.CDS.1334 or ERR1022457.contigs.RAST.CDS.1833 or ERR1022457.contigs.RAST.CDS.4388.
- ATP + Coenzyme A + Hexadecenoate (n-C16:1) ⇌ AMP + Hexadecenoyl-CoA (n-C16:1CoA) + Diphosphate in the cytosol. Fatty-Acid- Coenzyme A Ligase (Hexadecenoate), encoded by ERR1022457.contigs.RAST.CDS.5223 or ERR1022457.contigs.RAST.CDS.4677 or ERR1022457.contigs.RAST.CDS.1334 or ERR1022457.contigs.RAST.CDS.4388 or ERR1022457.contigs.RAST.CDS.1833.
- ATP + Coenzyme A + octadecanoate (n-C18:0) → AMP + Diphosphate + Stearoyl-CoA (n-C18:0CoA) in the cytosol. C180 Fatty Acid Activation (EC 6.2.1.3), encoded by ERR1022457.contigs.RAST.CDS.5223 or ERR1022457.contigs.RAST.CDS.4388 or ERR1022457.contigs.RAST.CDS.1833 or ERR1022457.contigs.RAST.CDS.4677 or ERR1022457.contigs.RAST.CDS.1334.
- ATP + Coenzyme A + octadecenoate (n-C18:1) → AMP + Octadecenoyl-CoA (n-C18:1CoA) + Diphosphate in the cytosol. C181 Fatty Acid Activation (EC 6.2.1.3), encoded by ERR1022457.contigs.RAST.CDS.1334 or ERR1022457.contigs.RAST.CDS.4677 or ERR1022457.contigs.RAST.CDS.1833 or ERR1022457.contigs.RAST.CDS.4388 or ERR1022457.contigs.RAST.CDS.5223.
- ATP + Coenzyme A + Fatty acid (Anteiso-C15:0) ⇌ fa4coa,Anteiso-C15:0 CoA Anteisopentadecanoyl-CoA + AMP + Diphosphate in the cytosol. fatty-acid--CoA ligase (ANTEISO15) (EC 6.2.1.3), encoded by ERR1022457.contigs.RAST.CDS.1334 or ERR1022457.contigs.RAST.CDS.4677 or ERR1022457.contigs.RAST.CDS.1833 or ERR1022457.contigs.RAST.CDS.4388 or ERR1022457.contigs.RAST.CDS.5223.
- ATP + Coenzyme A + Fatty acid (Anteiso-C17:0) ⇌ fa12coa,Anteiso-C17:0 CoA Anteisoheptadecanoyl-CoA + AMP + Diphosphate in the cytosol. fatty-acid--CoA ligase (ANTEISO17) (EC 6.2.1.3), encoded by ERR1022457.contigs.RAST.CDS.1334 or ERR1022457.contigs.RAST.CDS.4677 or ERR1022457.contigs.RAST.CDS.1833 or ERR1022457.contigs.RAST.CDS.4388 or ERR1022457.contigs.RAST.CDS.5223.
- ATP + Coenzyme A + Fatty acid (Iso-C14:0) ⇌ AMP + fa1coa,Iso-C14:0 CoA Isotetradecanoyl-CoA + Diphosphate in the cytosol. fatty-acid--CoA ligase (ISO14) (EC 6.2.1.3), encoded by ERR1022457.contigs.RAST.CDS.5223 or ERR1022457.contigs.RAST.CDS.4388 or ERR1022457.contigs.RAST.CDS.1833 or ERR1022457.contigs.RAST.CDS.4677 or ERR1022457.contigs.RAST.CDS.1334.
- ATP + Coenzyme A + Fatty acid (Iso-C15:0) ⇌ AMP + fa3coa,Iso-C15:0 CoA Isopentadecanoyl-CoA + Diphosphate in the cytosol. fatty-acid--CoA ligase (ISO15) (EC 6.2.1.3), encoded by ERR1022457.contigs.RAST.CDS.5223 or ERR1022457.contigs.RAST.CDS.4677 or ERR1022457.contigs.RAST.CDS.1334 or ERR1022457.contigs.RAST.CDS.4388 or ERR1022457.contigs.RAST.CDS.1833.
- ATP + Coenzyme A + Fatty acid (iso-C16:0) ⇌ AMP + fa6coa,Iso-C16:0 CoA Isohexadecanoyl-CoA + Diphosphate in the cytosol. fatty-acid--CoA ligase (ISO16) (EC 6.2.1.3), encoded by ERR1022457.contigs.RAST.CDS.1833 or ERR1022457.contigs.RAST.CDS.4388 or ERR1022457.contigs.RAST.CDS.1334 or ERR1022457.contigs.RAST.CDS.4677 or ERR1022457.contigs.RAST.CDS.5223.
- ATP + Coenzyme A + Fatty acid (Iso-C17:0) ⇌ AMP + fa11coa, Iso-C17:0 CoA Isoheptadecanoyl-CoA + Diphosphate in the cytosol. fatty-acid--CoA ligase (ISO17) (EC 6.2.1.3), encoded by ERR1022457.contigs.RAST.CDS.5223 or ERR1022457.contigs.RAST.CDS.1334 or ERR1022457.contigs.RAST.CDS.4677 or ERR1022457.contigs.RAST.CDS.1833 or ERR1022457.contigs.RAST.CDS.4388.

Subsystem: Fatty acid synthesis